Isopentenyl diphosphate biosynthesis via DXP pathway in Actinotalea bogoriensis 69B4 = DSM 16987

Class: Isoprenoid biosynthesis. Proteins placed by automatic annotation (unreviewed entries).

Sub-pathway: isopentenyl diphosphate from 1-deoxy-D-xylulose 5-phosphate
Step 1 of 6: 1-deoxy-D-xylulose-5-phosphate reductoisomerase (EC 1.1.1.267). Genes: dxr (N869_03410, A0A0A0C0G0)
  2-C-methyl-D-erythritol 4-phosphate + NADP(+) = 1-deoxy-D-xylulose 5-phosphate + NADPH + H(+) [RHEA:13717]
Step 3 of 6: 4-(cytidine 5'-diphospho)-2-C-methyl-D-erythritol kinase (EC 2.7.1.148). Genes: ispE (N869_01945, A0A0A0BZX5)
  4-CDP-2-C-methyl-D-erythritol + ATP = 4-CDP-2-C-methyl-D-erythritol 2-phosphate + ADP + H(+) [RHEA:18437]
Step 4 of 6: 2-C-methyl-D-erythritol 2,4-cyclodiphosphate synthase (EC 4.6.1.12). Genes: ispF (N869_02290, A0A0A0BSC4)
  4-CDP-2-C-methyl-D-erythritol 2-phosphate = 2-C-methyl-D-erythritol 2,4-cyclic diphosphate + CMP [RHEA:23864]
Step 5 of 6: (E)-4-hydroxy-3-methylbut-2-enyl-diphosphate synthase (flavodoxin) (EC 1.17.7.3). Genes: ispG (N869_03395, A0A0A0C1T6)
  (2E)-4-hydroxy-3-methylbut-2-enyl diphosphate + oxidized [flavodoxin] + H2O + 2 H(+) = 2-C-methyl-D-erythritol 2,4-cyclic diphosphate + reduced [flavodoxin] [RHEA:43604]
Step 6 of 6: 4-hydroxy-3-methylbut-2-enyl diphosphate reductase (EC 1.17.7.4). Genes: ispH (N869_08140, A0A0A0C110)
  dimethylallyl diphosphate + 2 oxidized [2Fe-2S]-[ferredoxin] + H2O = (2E)-4-hydroxy-3-methylbut-2-enyl diphosphate + 2 reduced [2Fe-2S]-[ferredoxin] + 2 H(+) [RHEA:24825]
  isopentenyl diphosphate + 2 oxidized [2Fe-2S]-[ferredoxin] + H2O = (2E)-4-hydroxy-3-methylbut-2-enyl diphosphate + 2 reduced [2Fe-2S]-[ferredoxin] + 2 H(+) [RHEA:24488]
